L-methionine biosynthesis via salvage pathway in Clostridium saccharobutylicum DSM 13864

Class: Amino-acid biosynthesis. Proteins placed by automatic annotation (unreviewed entries).

Other members. Genes: mtnN (CLSA_c43930, U5N0L9)
